Ubiquinone biosynthesis in Denitrovibrio acetiphilus DSM 12809

Genome GCF_000025725.1 (Deferribacterota); 5 of 9 orthologous groups present.

- UbiA, 4-hydroxybenzoate polyprenyltransferase (COG0382; EC 2.5.1.39): DACET_RS06315 (WP_013010550.1, 282 aa)
- UbiD, 3-polyprenyl-4-hydroxybenzoate decarboxylase catalytic subunit (COG0043; EC 4.1.1.98): DACET_RS13095 (WP_013011847.1, 611 aa), DACET_RS13670 (WP_013011955.1, 292 aa)
- UbiX, 3-polyprenyl-4-hydroxybenzoate decarboxylase partner subunit (COG0163; EC 2.5.1.129): DACET_RS06310 (WP_013010549.1, 190 aa)
- AarF, Probable protein kinase of UbiI (COG0661): DACET_RS08520 (WP_013010973.1, 519 aa)
- UbiG, 2-polyprenyl-6-hydroxyphenol methylase (COG2227; EC 2.1.1.222): DACET_RS04965 (WP_013010296.1, 251 aa), DACET_RS08005 (WP_013010876.1, 254 aa), DACET_RS11965 (WP_013011641.1, 237 aa), DACET_RS14020 (WP_013012024.1, 280 aa)
Not found in this genome: UbiC (COG3161), UbiH (COG0654), COQ7 (COG2941), COQ4 (COG5031)
